D-glycero-D-manno-heptose 7-phosphate biosynthesis in Vreelandella zhuhanensis

Class: Carbohydrate biosynthesis. Proteins placed by automatic annotation (unreviewed entries).

Sub-pathway: D-glycero-alpha-D-manno-heptose 7-phosphate and D-glycero-beta-D-manno-heptose 7-phosphate from sedoheptulose 7-phosphate
Step 1 of 1: D-sedoheptulose-7-phosphate isomerase (EC 5.3.1.28). Genes: gmhA (GPM19_01170, A0A7X3GZI8)
  2 D-sedoheptulose 7-phosphate = D-glycero-alpha-D-manno-heptose 7-phosphate + D-glycero-beta-D-manno-heptose 7-phosphate [RHEA:27489]
